A KEGG organism pathway
Organism: Pectobacterium sinaloense (Prokaryotes > Bacteria > Enterobacteria > Pectobacterium)
Derived from the reference map by orthology, which does not show that the pathway is active here.
Only part of this genome's gene assignments is listed here.

Reactions:
  D-Ornithine <=> 5-Amino-2-oxopentanoic acid. D-Ornithine + 2-Oxo acid <=> 5-Amino-2-oxopentanoic acid + D-Amino acid (R02459, EC 2.6.1.21). Catalysed by D-alanine transaminase: ACSJGL_04110.
  D-Arginine <=> 5-Guanidino-2-oxopentanoate. D-Arginine + 2-Oxo acid <=> 5-Guanidino-2-oxopentanoate + D-Amino acid (R02924, EC 2.6.1.21). Catalysed by D-alanine transaminase: ACSJGL_04110.
  D-Alanine <=> Pyruvate. D-Alanine + 2-Oxoglutarate <=> Pyruvate + D-Glutamate (R01148, EC 2.6.1.21). Catalysed by D-alanine transaminase: ACSJGL_04110.
  D-Alanine <=> Pyruvate. D-Amino acid + Pyruvate <=> 2-Oxo acid + D-Alanine (R01344, EC 2.6.1.21). Catalysed by D-alanine transaminase: ACSJGL_04110.
  L-Glutamate <=> D-Glutamate (R00260, EC 5.1.1.3). Catalysed by glutamate racemase: murI (ACSJGL_19395).
  D-Phenylalanine <=> Phenylpyruvate. D-Phenylalanine + 2-Oxoglutarate <=> Phenylpyruvate + D-Glutamate (R01582, EC 2.6.1.21). Catalysed by D-alanine transaminase: ACSJGL_04110.
  LL-2,6-Diaminoheptanedioate <=> meso-2,6-Diaminoheptanedioate (R02735, EC 5.1.1.7). Catalysed by diaminopimelate epimerase: dapF (ACSJGL_19745).
  D-Lysine => 6-Amino-2-oxohexanoate. D-Lysine + 2-Oxo acid <=> 6-Amino-2-oxohexanoate + D-Amino acid (R02851, EC 2.6.1.21). Catalysed by D-alanine transaminase: ACSJGL_04110.

Name of this pathway: D-Amino acid metabolism - Pectobacterium sinaloense
KEGG pathway psia00470
Class: Metabolism > Metabolism of other amino acids
